Hedgehog signaling pathway - Python bivittatus (Burmese python)
KEGG pathway pbi04340
Organism: Python bivittatus (Burmese python) (Eukaryotes > Animals > Reptiles > Squamata)
Derived from the reference map by orthology, which does not show that the pathway is active here.
Class: Environmental Information Processing > Signal transduction

The Hedgehog (Hh) signaling pathway has numerous roles in the control of cell proliferation, tissue patterning, stem cell maintenance and development. The primary cilium is an important center for transduction of the Hedgehog signal in vertebrates. In Hh's absence, the Ptch receptor localizes to the cilium, where it inhibits Smo activation. Gli proteins are phosphorylated by PKA, CKI and GSK3B and partially degraded into truncated Gli repressor form (GliR) that suppresses Hh target gene transcription in the nucleus. In Hh's presence, Ptch disappears from the cilium, and activated Smo contributes to the translocation of the protein complex Gli, Sufu, Kif7 to ciliary tip, where Gli dissociates from the negative regulator Sufu. The production of Gli activator form (GliA) occurs and the increased nuclear accumulation of GliA results in activation transcription of Hh target genes.

Interactions and regulation (reference wiring, genes placed by orthology)
* Key: -> activation, -| inhibition, => induced expression, =| repressed expression, --- binding, -+- dissociation, ..> indirect effect, -/- lost interaction, ... state change.
* PTCH1/PTCH2 -| SMO
* GPR161 -> 3',5'-Cyclic AMP
* 3',5'-Cyclic AMP -> PRKACA/PRKACB
* PRKACA/PRKACB --- CSNK1A1 group (CSNK1A1, CSNK1G3, CSNK1G2, CSNK1G1, CSNK1D, CSNK1E); GSK3B
* PRKACA/PRKACB -> GLI1/GLI2/GLI3 (phosphorylation)
* GLI1/GLI2/GLI3 --- SUFU; KIF7
* IHH/DHH/SHH --- DISP1
* HHATL -| HHAT
* IQCE --- EFCAB7
* the complex of ARRB2/ARRB1 + KIF3A -> GLI1/GLI2/GLI3
* KIF3A --- ARRB2/ARRB1
* ARRB2/ARRB1 --- GPR161
* HHIP -| IHH/DHH/SHH
* IHH/DHH/SHH -> PTCH1/PTCH2; LRP2/BOC/CDON
* PTCH1/PTCH2 --- LRP2/BOC/CDON
* MEGF8 -| SMO
* MGRN1 -| SMO
* MOSMO -| SMO
* GRK2/GRK3 --- CSNK1A1 group
* GRK2/GRK3 -> SMO
* SMO -| PRKACA/PRKACB
* SMO --- ARRB2/ARRB1
* CSNK1A1 group -> SMO (phosphorylation)
* GLI1/GLI2/GLI3 =| GLI1/GLI2/GLI3; PTCH1/PTCH2; HHIP; CCND1; BCL2
* CUL1 --- BTRC/FBXW11
* The complex of CUL1 + BTRC/FBXW11 ubiquitinates GLI1/GLI2/GLI3
* SMURF1/SMURF2 ubiquitinates PTCH1/PTCH2
* The complex of CUL3 + SPOP/SPOPL ubiquitinates SUFU
* CUL3 --- SPOP/SPOPL
* The complex of SPOP/SPOPL + CUL3 ubiquitinates GLI1/GLI2/GLI3
* GLI1/GLI2/GLI3 => GLI1/GLI2/GLI3; PTCH1/PTCH2; HHIP; CCND1; BCL2

Genes
* GRK2 (103064129): beta-adrenergic receptor kinase 1 [K00910; EC 2.7.11.15]
* GRK3 (103066055): beta-adrenergic receptor kinase 2 [K00910; EC 2.7.11.15]
* BCL2 (103059077): apoptosis regulator Bcl-2 isoform X1 [K02161]
* GSK3B (103066659): glycogen synthase kinase-3 beta isoform X1 [K03083; EC 2.7.11.26]
* CUL1 (103051969): cullin-1 [K03347]
* BTRC (103052099): F-box/WD repeat-containing protein 1A isoform X2 [K03362]
* FBXW11 (103055313): F-box/WD repeat-containing protein 11 isoform X1 [K03362]
* CUL3 (103056944): cullin-3 [K03869]
* PRKACA (103052934): cAMP-dependent protein kinase catalytic subunit alpha isoform X2 [K04345; EC 2.7.11.11]
* PRKACB (103058343): cAMP-dependent protein kinase catalytic subunit beta isoform X1 [K04345; EC 2.7.11.11]
* ARRB2 (103057321): beta-arrestin [K04439]
* ARRB1 (103067114): beta-arrestin [K04439]
* CCND1 (103066913): G1/S-specific cyclin-D1 [K04503]
* SMURF1 (103049498): E3 ubiquitin-protein ligase SMURF1 [K04678; EC 2.3.2.26]
* SMURF2 (103052692): E3 ubiquitin-protein ligase SMURF2 [K04678; EC 2.3.2.26]
* PTCH1 (103057988): patched 1 [K06225]
* SMO (103049933): smoothened [K06226]
* SUFU (103061408): suppressor of fused [K06229]
* GLI3 (103061891): zinc finger protein GLI3 [K06230]
* HHIP (103053056): hedgehog interacting protein [K06231]
* LRP2 (103063555): low density lipoprotein-related protein 2 [K06233]
* GPR161 (103065801): G protein-coupled receptor 161 [K08439]
* CSNK1A1 (103055728): casein kinase I isoform X1 [K08957; EC 2.7.11.1]
* CSNK1G3 (103056442): casein kinase I isoform X3 [K08958; EC 2.7.11.1]
* CSNK1G2 (103057190): casein kinase I [K08958; EC 2.7.11.1]
* CSNK1G1 (103060949): casein kinase I isoform X1 [K08958; EC 2.7.11.1]
* CSNK1D (103057568): casein kinase I isoform X1 [K08959; EC 2.7.11.1]
* CSNK1E (103061602): casein kinase I [K08960; EC 2.7.11.1]
* KIF3A (103067893): kinesin family member 3A [K10394]
* SPOP (103049253): speckle-type POZ protein [K10523]
* SPOPL (103052391): speckle-type POZ protein-like [K10523]
* MGRN1 (103056258): E3 ubiquitin-protein ligase MGRN1 [K10604; EC 2.3.2.27]
* PTCH2 (103067659): patched 2 [K11101]
* SHH (103063349): sonic hedgehog [K11988]
* IHH (103055572): indian hedgehog [K11989]
* DHH (103050819): desert hedgehog [K11990]
* GLI1 (103051155): zinc finger protein GLI1 [K16797]
* GLI2 (103048216): zinc finger protein GLI2 [K16798]
* KIF7 (103052785): kinesin family member 7 [K18806]
* BOC (103063576): brother of CDO [K20020]
* CDON (103063719): cell adhesion molecule-related/down-regulated by oncogenes [K20033]
* MOSMO (107326058): modulator of smoothened protein [K23663]
* MEGF8 (103053849): multipile epidermal growth factor-like domains protein 8 [K23664]
* EFCAB7 (103052254): EF-hand calcium-binding domain-containing protein 7 [K23852]
* IQCE (103049993): IQ domain-contaning protein E [K24677]
* HHAT (103055693): protein-cysteine N-palmitoyltransferase HHAT [K24678; EC 2.3.1.-]
* HHATL (103052014): protein-cysteine N-palmitoyltransferase HHAT-like protein [K24679]
* DISP1 (103053698): protein dispatched homolog 1 [K24680]
* SCUBE2 (103063930): signal peptide, CUB and EGF-like domain-containing protein 2 [K24706]
